# Caprolactam degradation - Thermomonas carbonis
KEGG pathway tcn00930
Organism: Thermomonas carbonis (Prokaryotes > Bacteria > other Gammaproteobacteria > Thermomonas)
Derived from the reference map by orthology, which does not show that the pathway is active here.
Class: Metabolism > Xenobiotics biodegradation and metabolism

## Reactions
  5-Carboxy-2-pentenoyl-CoA => (3S)-3-Hydroxyadipyl-CoA. 5-Carboxy-2-pentenoyl-CoA + H2O <=> (3S)-3-Hydroxyadipyl-CoA (R06942, EC 4.2.1.17). Catalysed by 3-hydroxyacyl-CoA dehydrogenase / enoyl-CoA hydratase / 3-hydroxybutyryl-CoA epimerase: H9L16_10755.
  (3S)-3-Hydroxyadipyl-CoA => 3-Oxoadipyl-CoA. (3S)-3-Hydroxyadipyl-CoA + NAD+ <=> 3-Oxoadipyl-CoA + NADH + H+ (R06941, EC 1.1.1.35). Catalysed by 3-hydroxyacyl-CoA dehydrogenase / enoyl-CoA hydratase / 3-hydroxybutyryl-CoA epimerase: H9L16_10755.
